Organism: Fregetta grallaria. Proteins placed by automatic annotation (unreviewed entries).

Sub-pathway: nicotinamide D-ribonucleotide from 5-phospho-alpha-D-ribose 1-diphosphate and nicotinamide
Step 1 of 1: nicotinamide phosphoribosyltransferase (EC 2.4.2.12). Genes: Nampt (FREGRA_R12672, A0A7L3YX75)
  beta-nicotinamide D-ribonucleotide + diphosphate = 5-phospho-alpha-D-ribose 1-diphosphate + nicotinamide + H(+) [RHEA:16149]

Sub-pathway: nicotinate D-ribonucleotide from nicotinate
Step 1 of 1: nicotinate phosphoribosyltransferase (EC 6.3.4.21). Genes: Naprt (FREGRA_R03061, A0A7L3Z9T7)
  5-phospho-alpha-D-ribose 1-diphosphate + nicotinate + ATP + H2O = nicotinate beta-D-ribonucleotide + ADP + phosphate + diphosphate [RHEA:36163]

Sub-pathway: deamido-NAD(+) from nicotinate D-ribonucleotide
Step 1 of 1: nicotinate-nucleotide adenylyltransferase (EC 2.7.7.18); nicotinamide-nucleotide adenylyltransferase (EC 2.7.7.1). Genes: Nmnat1 (FREGRA_R04024, A0A7L3Z6X4)
  nicotinate beta-D-ribonucleotide + ATP + H(+) = deamido-NAD(+) + diphosphate [RHEA:22860]
  beta-nicotinamide D-ribonucleotide + ATP + H(+) = diphosphate + NAD(+) [RHEA:21360]

Pathway: NAD(+) biosynthesis (cofactor biosynthesis) in Fregetta grallaria.
